Beta oxidation of decanoyl-CoA to octanoyl-CoA-CoA

Organism: Schizosaccharomyces pombe
Source: Reactome R-SPO-77346; GO: fatty acid beta-oxidation (GO:0006635)

Inferred computationally, by protein orthology, from the curated human pathway; names of forms and residue numbers follow that pathway's proteins.

Part of: mitochondrial fatty acid beta-oxidation of saturated fatty acids

Steps:

1. MECR dimer reduces tdec2-CoA to DEC-CoA
Equation: H+ + NADPH + tdec2-CoA -> DEC-CoA + NADP+
Location: mitochondrial matrix
Enzyme or catalyst: MECR dimer, trans-2-enoyl-CoA reductase (NADPH) activity (EC 1.3.1.38)
Where:
  tdec2-CoA = trans-dec-2-enoyl-CoA(4-)
  DEC-CoA = decanoyl-CoA(4-)
  MECR dimer = complex of 2 MECR (etr1)
PMID: 12654921, 18479707

Participating genes (1): etr1